sucrose degradation V (sucrose alpha-glucosidase) in Chlorella ohadii
Subsystem of Chlorella Ohadii GEM (fayazsoleymani/c_ohadii_GEM), a genome-scale metabolic model of Chlorella ohadii. It holds 4 reactions and 8 genes.

reaction | equation | compartment | EC | gene rule | PMID
fructose-1-phosphate aldolase;fructose-bisphosphate aldolase;fructose bisphosphate aldolase | beta-D-fructofuranose 1-phosphate → glycerone phosphate + D-glyceraldehyde | cytoplasm | 4.1.2.13 | KAI7840511.1 or KAI7838013.1 or KAI7844816.1 or KAI7838012.1 or KAI7840764.1 | -
triosephosphate isomerase;D-glyceraldehyde-3-phosphate aldose-ketose-isomerase;triose phosphate isomerase;triose-phosphate isomerase | D-glyceraldehyde 3-phosphate → glycerone phosphate | chloroplast | - | KAI7837786.1 or KAI7844482.1 or KAI7844483.1 | -
triosephosphate isomerase;D-glyceraldehyde-3-phosphate aldose-ketose-isomerase;triose phosphate isomerase;triose-phosphate isomerase_cytoplasm | D-glyceraldehyde 3-phosphate → glycerone phosphate | cytoplasm | - | KAI7844483.1 or KAI7844482.1 | -
triosephosphate isomerase;D-glyceraldehyde-3-phosphate aldose-ketose-isomerase;triose phosphate isomerase;triose-phosphate isomerase_mitochondrion | D-glyceraldehyde 3-phosphate → glycerone phosphate | mitochondrion | - | KAI7837786.1 | -

Genes: KAI7840511.1, KAI7838013.1, KAI7844816.1, KAI7838012.1, KAI7840764.1, KAI7837786.1, KAI7844482.1, KAI7844483.1